Organism: Pedobacter polaris. Proteins placed by automatic annotation (unreviewed entries).

Member: cysteine desulfurase (EC 2.8.1.7). Genes: iscS (FA048_10565, A0A4U1CSA7)
  (sulfur carrier)-H + L-cysteine = (sulfur carrier)-SH + L-alanine [RHEA:43892]

Pathway: iron-sulfur cluster biosynthesis (cofactor biosynthesis) in Pedobacter polaris.
